One subsystem of AGORA2 Spiroplasma culicicola AES 1, a genome-scale metabolic model of Spiroplasma culicicola AES 1, version 2.01: 100 reactions and 32 genes.

reaction | equation | compartment | EC | gene rule | PMID
4-Hydroxybenzoate transport via proton symport | 4-hydroxybenzoate [extracellular space] + H+ [extracellular space] ⇌ 4-hydroxybenzoate [cytosol] + H+ [cytosol] | several | - | - | -
N-Acetyl-D-glucosamine transport via PEP:Pyr PTS | N-acetyl-D-glucosamine [extracellular space] + Phosphoenolpyruvate [cytosol] → N-acetyl-D-glucosamine 6-phosphate(2-) [cytosol] + Pyruvate [cytosol] | several | 2.7.1.69 | unknown gene and SCULI_RS00600 and (SCULI_RS01355 or SCULI_RS03465 or SCULI_RS00445) and (SCULI_RS03465 or SCULI_RS00445 or SCULI_RS01355) | -
acetate transporter | Acetate [extracellular space] ⇌ Acetate [cytosol] | several | - | - | -
Adenosylcobalamin transport via ABC system | Adenosylcobalamin [extracellular space] + ATP [cytosol] + H2O [cytosol] → Adenosylcobalamin [cytosol] + ADP [cytosol] + H+ [cytosol] + phosphate [cytosol] | several | - | unknown gene and SCULI_RS02210 and unknown gene | -
L-alanyl-L-aspartate transport via ABC system | L-alanyl-L-aspartate [extracellular space] + ATP [cytosol] + H2O [cytosol] → ADP [cytosol] + L-alanyl-L-aspartate [cytosol] + H+ [cytosol] + phosphate [cytosol] | several | - | SCULI_RS03955 or SCULI_RS03965 or SCULI_RS03960 or SCULI_RS03950 | -
L-alanyl-L-glutamine transport via ABC system | L-alanyl-L-glutamine [extracellular space] + ATP [cytosol] + H2O [cytosol] → ADP [cytosol] + L-alanyl-L-glutamine [cytosol] + H+ [cytosol] + phosphate [cytosol] | several | - | SCULI_RS03955 or SCULI_RS03965 or SCULI_RS03960 or SCULI_RS03950 | -
L-alanyl-L-glutamate transport via ABC system | L-alanyl-L-glutamate [extracellular space] + ATP [cytosol] + H2O [cytosol] → ADP [cytosol] + L-alanyl-L-glutamate [cytosol] + H+ [cytosol] + phosphate [cytosol] | several | - | SCULI_RS03955 or SCULI_RS03965 or SCULI_RS03960 or SCULI_RS03950 | -
L-alanylglycine transport via ABC system | L-alanylglycine [extracellular space] + ATP [cytosol] + H2O [cytosol] → ADP [cytosol] + L-alanylglycine [cytosol] + H+ [cytosol] + phosphate [cytosol] | several | - | SCULI_RS03955 or SCULI_RS03965 or SCULI_RS03960 or SCULI_RS03950 | -
L-alanyl-L-histidine transport via ABC system | L-alanyl-L-histidine [extracellular space] + ATP [cytosol] + H2O [cytosol] → ADP [cytosol] + L-alanyl-L-histidine [cytosol] + H+ [cytosol] + phosphate [cytosol] | several | - | SCULI_RS03955 or SCULI_RS03965 or SCULI_RS03960 or SCULI_RS03950 | -
L-alanyl-L-leucine transport via ABC system | L-alanyl-L-leucine [extracellular space] + ATP [cytosol] + H2O [cytosol] → ADP [cytosol] + L-alanyl-L-leucine [cytosol] + H+ [cytosol] + phosphate [cytosol] | several | - | SCULI_RS03955 or SCULI_RS03965 or SCULI_RS03960 or SCULI_RS03950 | -
L-alanyl-L-threonine transport via ABC system | L-alanyl-L-threonine [extracellular space] + ATP [cytosol] + H2O [cytosol] → ADP [cytosol] + L-alanyl-L-threonine [cytosol] + H+ [cytosol] + phosphate [cytosol] | several | - | SCULI_RS03955 or SCULI_RS03965 or SCULI_RS03960 or SCULI_RS03950 | -
L-Alanine Reversible Transport via Proton Symport | L-alanine [extracellular space] + H+ [extracellular space] ⇌ L-alanine [cytosol] + H+ [cytosol] | several | - | - | -
arbutin transport via PEP:Pyr PTS | Arbutin [extracellular space] + Phosphoenolpyruvate [cytosol] → Arbutin 6-phosphate [cytosol] + Pyruvate [cytosol] | several | - | unknown genes and SCULI_RS00600 and unknown gene | -
L arginine transport in via proton symport | L-arginine [extracellular space] + H+ [extracellular space] → L-arginine [cytosol] + H+ [cytosol] | several | - | - | -
L-asparagine reversible transport via proton symport | L-asparagine [extracellular space] + H+ [extracellular space] ⇌ L-asparagine [cytosol] + H+ [cytosol] | several | - | - | -
L-aspartate reversible transport via proton symport | L-aspartate [extracellular space] + H+ [extracellular space] ⇌ L-aspartate [cytosol] + H+ [cytosol] | several | - | - | -
Cob(1)alamin transport via ABC system | ATP [cytosol] + Cob(I)alamin [extracellular space] + H2O [cytosol] → ADP [cytosol] + Cob(I)alamin [cytosol] + H+ [cytosol] + phosphate [cytosol] | several | 3.6.3.33 | unknown genes and SCULI_RS02210 and unknown gene | -
Cob(II)alamin transport via ABC system | ATP [cytosol] + Cob(II)alamin [extracellular space] + H2O [cytosol] → ADP [cytosol] + Cob(II)alamin [cytosol] + H+ [cytosol] + phosphate [cytosol] | several | - | SCULI_RS02210 and unknown genes | -
cadmium transport out via ABC system | ATP [cytosol] + Cadmium [cytosol] + H2O [cytosol] → ADP [cytosol] + Cadmium [extracellular space] + H+ [cytosol] + phosphate [cytosol] | several | 3.6.3.3, 3.6.3.46 | SCULI_RS03095 | -
cellobiose transport via PEPPyr PTS | cellobiose [extracellular space] + Phosphoenolpyruvate [cytosol] → 6-Phospho-beta-D-glucosyl-(1,4)-D-glucose [cytosol] + Pyruvate [cytosol] | several | - | (SCULI_RS01305 and (SCULI_RS01275 or SCULI_RS01335 or SCULI_RS03395)) or (SCULI_RS01340 or SCULI_RS01270) | -
L-cysteinylglycine transport via ABC system | ATP [cytosol] + L-cysteinylglycine [extracellular space] + H2O [cytosol] → ADP [cytosol] + L-cysteinylglycine [cytosol] + H+ [cytosol] + phosphate [cytosol] | several | - | SCULI_RS03955 or SCULI_RS03965 or SCULI_RS03960 or SCULI_RS03950 | -
citrate-ca2[c]:H+ symporter | calcium(2+) [extracellular space] + Citrate [extracellular space] + H+ [extracellular space] ⇌ calcium(2+) [cytosol] + Citrate [cytosol] + H+ [cytosol] | several | - | - | -
CO2 Transporter via Diffusion | CO2 [extracellular space] ⇌ CO2 [cytosol] | several | - | - | -
cobalt transport in/out via permease (no H+) | Co2+ [cytosol] ⇌ Co2+ [extracellular space] | several | - | - | -
L-cysteine reversible transport via proton symport | L-cysteine [extracellular space] + H+ [extracellular space] ⇌ L-cysteine [cytosol] + H+ [cytosol] | several | - | - | -
iron (II) transport via ABC system | ATP [cytosol] + Fe2+ [extracellular space] + H2O [cytosol] → ADP [cytosol] + Fe2+ [cytosol] + H+ [cytosol] + phosphate [cytosol] | several | - | - | -
iron (III) transport via ABC system | ATP [cytosol] + Fe3+ [extracellular space] + H2O [cytosol] → ADP [cytosol] + Fe3+ [cytosol] + H+ [cytosol] + phosphate [cytosol] | several | 3.6.3.30 | - | -
Folate Transport via Proton Symport | Folate [extracellular space] + H+ [extracellular space] ⇌ Folate [cytosol] + H+ [cytosol] | several | - | - | -
formate transport in via proton symport | Formate [extracellular space] + H+ [extracellular space] ⇌ Formate [cytosol] + H+ [cytosol] | several | - | SCULI_RS01315 | -
D-fructose transport via PEP:Pyr PTS | D-Fructose [extracellular space] + Phosphoenolpyruvate [cytosol] → D-Fructose 1-phosphate [cytosol] + Pyruvate [cytosol] | several | - | (SCULI_RS04650 or SCULI_RS02505 or SCULI_RS00530) and (SCULI_RS00530 or SCULI_RS04650 or SCULI_RS02505) and SCULI_RS00600 and (SCULI_RS04650 or SCULI_RS02505 or SCULI_RS00530) and unknown gene | -
Galactitol transport via PEP:Pyr PTS | galactitol [extracellular space] + Phosphoenolpyruvate [cytosol] → Galactitol 1-phosphate [cytosol] + Pyruvate [cytosol] | several | - | unknown genes and SCULI_RS00600 | -
D-glucosamine transport via PEP:Pyr PTS | D-Glucosamine [extracellular space] + Phosphoenolpyruvate [cytosol] → D-Glucosamine 6-phosphate [cytosol] + Pyruvate [cytosol] | several | - | unknown gene and SCULI_RS00600 | -
D-glucose transport via ABC system | ATP [cytosol] + D-glucose [extracellular space] + H2O [cytosol] → ADP [cytosol] + D-glucose [cytosol] + H+ [cytosol] + phosphate [cytosol] | several | 3.6.3.17 | - | -
D-glucose transport via PEP:Pyr PTS | D-glucose [extracellular space] + Phosphoenolpyruvate [cytosol] → D-Glucose 6-phosphate [cytosol] + Pyruvate [cytosol] | several | - | unknown genes and SCULI_RS00600 and unknown gene | -
L-glutamine reversible transport via proton symport | L-glutamine [extracellular space] + H+ [extracellular space] ⇌ L-glutamine [cytosol] + H+ [cytosol] | several | - | - | -
Glycyl-L-asparagine transport via ABC system | ATP [cytosol] + Glycyl-L-asparagine [extracellular space] + H2O [cytosol] → ADP [cytosol] + Glycyl-L-asparagine [cytosol] + H+ [cytosol] + phosphate [cytosol] | several | - | SCULI_RS03955 or SCULI_RS03965 or SCULI_RS03960 or SCULI_RS03950 | -
Glycyl-L-aspartate transport via ABC system | ATP [cytosol] + Glycyl-L-aspartate [extracellular space] + H2O [cytosol] → ADP [cytosol] + Glycyl-L-aspartate [cytosol] + H+ [cytosol] + phosphate [cytosol] | several | - | SCULI_RS03955 or SCULI_RS03965 or SCULI_RS03960 or SCULI_RS03950 | -
Gly-Cys ABC transporter | ATP [cytosol] + Gly-Cys [extracellular space] + H2O [cytosol] → ADP [cytosol] + Gly-Cys [cytosol] + H+ [cytosol] + phosphate [cytosol] | several | - | SCULI_RS03955 or SCULI_RS03965 or SCULI_RS03960 or SCULI_RS03950 | -
Glycerol Transport via Channel | Glycerol [cytosol] ⇌ Glycerol [extracellular space] | several | - | SCULI_RS00335 | -
Glycyl-L-glutamine transport via ABC system | ATP [cytosol] + Glycyl-L-glutamine [extracellular space] + H2O [cytosol] → ADP [cytosol] + Glycyl-L-glutamine [cytosol] + H+ [cytosol] + phosphate [cytosol] | several | - | SCULI_RS03955 or SCULI_RS03965 or SCULI_RS03960 or SCULI_RS03950 | -
Glycyl-L-glutamate transport via ABC system | ATP [cytosol] + Glycyl-L-glutamate [extracellular space] + H2O [cytosol] → ADP [cytosol] + Glycyl-L-glutamate [cytosol] + H+ [cytosol] + phosphate [cytosol] | several | - | SCULI_RS03955 or SCULI_RS03965 or SCULI_RS03960 or SCULI_RS03950 | -
Transport of Glycylleucine by the Apical Pept1 Amino Acid Transporters | Glycylleucine [extracellular space] + H+ [extracellular space] → Glycylleucine [cytosol] + H+ [cytosol] | several | - | SCULI_RS03955 or SCULI_RS03965 or SCULI_RS03960 or SCULI_RS03950 | -
Glycyl-L-methionine transport via ABC system | ATP [cytosol] + Glycyl-L-methionine [extracellular space] + H2O [cytosol] → ADP [cytosol] + Glycyl-L-methionine [cytosol] + H+ [cytosol] + phosphate [cytosol] | several | - | SCULI_RS03955 or SCULI_RS03965 or SCULI_RS03960 or SCULI_RS03950 | -
Glycyl-L-phenylalanine transport via ABC system | ATP [cytosol] + Glycylphenylalanine [extracellular space] + H2O [cytosol] → ADP [cytosol] + Glycylphenylalanine [cytosol] + H+ [cytosol] + phosphate [cytosol] | several | - | SCULI_RS03955 or SCULI_RS03965 or SCULI_RS03960 or SCULI_RS03950 | -
Glycyl-L-proline transport via ABC system | ATP [cytosol] + Glycylproline [extracellular space] + H2O [cytosol] → ADP [cytosol] + Glycylproline [cytosol] + H+ [cytosol] + phosphate [cytosol] | several | - | SCULI_RS03955 or SCULI_RS03965 or SCULI_RS03960 or SCULI_RS03950 | -
Glycyl-L-tyrosine transport via ABC system | ATP [cytosol] + Glycyl-L-tyrosine [extracellular space] + H2O [cytosol] → ADP [cytosol] + Glycyl-L-tyrosine [cytosol] + H+ [cytosol] + phosphate [cytosol] | several | - | SCULI_RS03955 or SCULI_RS03965 or SCULI_RS03960 or SCULI_RS03950 | -
oxidized glutathione irreversible uniport | Oxidized glutathione [extracellular space] → Oxidized glutathione [cytosol] | several | - | - | -
guanine transport in via proton symport | Guanine [extracellular space] + H+ [extracellular space] → Guanine [cytosol] + H+ [cytosol] | several | - | - | -
H2O Transport via Diffusion | H2O [extracellular space] ⇌ H2O [cytosol] | several | - | - | -
Heme transport via ABC system | ATP [cytosol] + H2O [cytosol] + Protoheme [extracellular space] → ADP [cytosol] + H+ [cytosol] + Protoheme [cytosol] + phosphate [cytosol] | several | 3.6.3.41 | - | -
Mercury (Hg+2) ABC transporter | ATP [cytosol] + H2O [cytosol] + Hg2+ [cytosol] → ADP [cytosol] + H+ [cytosol] + Hg2+ [extracellular space] + phosphate [cytosol] | several | - | SCULI_RS03095 | -
L-histidine reversible transport via proton symport | H+ [extracellular space] + L-histidine [extracellular space] ⇌ H+ [cytosol] + L-histidine [cytosol] | several | - | - | -
Hypoxanthine transport irreversible | Hypoxanthine [extracellular space] → Hypoxanthine [cytosol] | several | - | SCULI_RS01810 | -
L-isoleucine reversible transport via proton symport | H+ [extracellular space] + L-isoleucine [extracellular space] ⇌ H+ [cytosol] + L-isoleucine [cytosol] | several | - | - | -
Lanosterol transport | lanosterol [extracellular space] ⇌ lanosterol [cytosol] | several | - | - | -
L-leucine reversible transport via proton symport | H+ [extracellular space] + L-leucine [extracellular space] ⇌ H+ [cytosol] + L-leucine [cytosol] | several | - | - | -
L-lysine transport via ABC system | ATP [cytosol] + H2O [cytosol] + L-lysine [extracellular space] → ADP [cytosol] + H+ [cytosol] + L-lysine [cytosol] + phosphate [cytosol] | several | 3.6.3.21 | - | -
maltose transport via ABC system | ATP [cytosol] + H2O [cytosol] + Maltose [extracellular space] → ADP [cytosol] + H+ [cytosol] + Maltose [cytosol] + phosphate [cytosol] | several | 3.6.3.19 | - | -
maltose transport in via proton symport reversible | H+ [extracellular space] + Maltose [extracellular space] ⇌ H+ [cytosol] + Maltose [cytosol] | several | - | - | -
maltose transport via PEP:Pyr PTS | Maltose [extracellular space] + Phosphoenolpyruvate [cytosol] → Maltose 6-phosphate [cytosol] + Pyruvate [cytosol] | several | - | unknown genes and SCULI_RS00600 and unknown gene | -
mannose transport via ABC transporter | ATP [cytosol] + H2O [cytosol] + D-Mannose [extracellular space] → ADP [cytosol] + H+ [cytosol] + D-Mannose [cytosol] + phosphate [cytosol] | several | - | - | -
D-mannose transport via PEP:Pyr PTS | D-Mannose [extracellular space] + Phosphoenolpyruvate [cytosol] → D-Mannose 6-phosphate [cytosol] + Pyruvate [cytosol] | several | - | unknown genes and SCULI_RS00600 and unknown genes | -
L-methionyl-L-alanine transport via ABC system | ATP [cytosol] + H2O [cytosol] + L-methionyl-L-alanine [extracellular space] → ADP [cytosol] + H+ [cytosol] + L-methionyl-L-alanine [cytosol] + phosphate [cytosol] | several | - | SCULI_RS03955 or SCULI_RS03965 or SCULI_RS03960 or SCULI_RS03950 | -
L-methionine reversible transport via proton symport | H+ [extracellular space] + L-methionine [extracellular space] ⇌ H+ [cytosol] + L-methionine [cytosol] | several | - | - | -
magnesium transport via ABC system | ATP [cytosol] + H2O [cytosol] + magnesium [extracellular space] → ADP [cytosol] + H+ [cytosol] + magnesium [cytosol] + phosphate [cytosol] | several | 3.6.3.2 | - | -
Menaquinone secretion (menaquinone 7) | Menaquinone 7 [extracellular space] → Menaquinone 7 [cytosol] | several | - | - | -
mannitol transport via PEP:Pyr PTS | D-Mannitol [extracellular space] + Phosphoenolpyruvate [cytosol] → D-Mannitol 1-phosphate [cytosol] + Pyruvate [cytosol] | several | - | unknown genes and SCULI_RS00600 | -
manganese transport in via proton symport | H+ [extracellular space] + Mn2+ [extracellular space] → H+ [cytosol] + Mn2+ [cytosol] | several | - | - | -
Uptake of Nicotinic Acid | Nicotinate [extracellular space] → Nicotinate [cytosol] | several | - | - | -
Transport of Ammonium ion | Ammonium [extracellular space] ⇌ Ammonium [cytosol] | several | 3.2.1.18 | - | -
O2 transport in via diffusion | O2 [extracellular space] → O2 [cytosol] | several | - | - | -
Octadecanoate transport via proton symport | H+ [extracellular space] + octadecanoate (n-C18:0) [extracellular space] → H+ [cytosol] + octadecanoate (n-C18:0) [cytosol] | several | - | - | -
Lead (Pb+2) ABC transporter | ATP [cytosol] + H2O [cytosol] + Lead [cytosol] → ADP [cytosol] + H+ [cytosol] + Lead [extracellular space] + phosphate [cytosol] | several | - | SCULI_RS03095 | -
L-phenylalanine reversible transport via proton symport | H+ [extracellular space] + L-phenylalanine [extracellular space] ⇌ H+ [cytosol] + L-phenylalanine [cytosol] | several | - | - | -
phosphate transport via ABC system | ATP [cytosol] + H2O [cytosol] + phosphate [extracellular space] → ADP [cytosol] + H+ [cytosol] + 2 phosphate [cytosol] | several | 3.6.3.27 | SCULI_RS04280 and SCULI_RS04285 and SCULI_RS04285 and unknown gene | -
Pantothenate transport via ECF transporter | ATP [cytosol] + H2O [cytosol] + (R)-Pantothenate [extracellular space] → ADP [cytosol] + H+ [cytosol] + phosphate [cytosol] + (R)-Pantothenate [cytosol] | several | - | - | -
L-Proline Reversible Transport via Proton Symport | H+ [extracellular space] + L-proline [extracellular space] ⇌ H+ [cytosol] + L-proline [cytosol] | several | - | - | -
Putrescine-ABC transport | ATP [cytosol] + H2O [cytosol] + Putrescine [extracellular space] → ADP [cytosol] + H+ [cytosol] + phosphate [cytosol] + Putrescine [cytosol] | several | 3.6.3.31 | unknown gene and SCULI_RS00775 and SCULI_RS05470 and unknown genes and SCULI_RS00770 and unknown gene | -
riboflavin transport in via proton symport reversible | H+ [extracellular space] + Riboflavin [extracellular space] ⇌ H+ [cytosol] + Riboflavin [cytosol] | several | - | - | -
salicin transport via PEP:Pyr PTS | Phosphoenolpyruvate [cytosol] + Salicin [extracellular space] → Pyruvate [cytosol] + Salicin 6-phosphate [cytosol] | several | - | unknown genes and SCULI_RS00600 and unknown gene | -
D sorbitol transport via PEPPyr PTS | Phosphoenolpyruvate [cytosol] + D-glucitol [extracellular space] → Pyruvate [cytosol] + D-Sorbitol 6-phosphate [cytosol] | several | - | unknown genes and SCULI_RS00600 and unknown gene | -
Siroheme transport via ABC system | ATP [cytosol] + H2O [cytosol] + Siroheme [extracellular space] → ADP [cytosol] + H+ [cytosol] + phosphate [cytosol] + Siroheme [cytosol] | several | - | - | -
sulfate transport in via proton symport | H+ [extracellular space] + sulfate [extracellular space] ⇌ H+ [cytosol] + sulfate [cytosol] | several | - | - | -
spermidine transport via ABC system | ATP [cytosol] + H2O [cytosol] + Spermidine [extracellular space] → ADP [cytosol] + H+ [cytosol] + phosphate [cytosol] + Spermidine [cytosol] | several | 3.6.3.31 | unknown genes and SCULI_RS00770 and SCULI_RS00775 and unknown gene and SCULI_RS05470 | -
Succinate transport via diffusion | Succinate [cytosol] ⇌ Succinate [extracellular space] | several | - | - | -
sucrose transport via PEP:Pyr PTS | Phosphoenolpyruvate [cytosol] + Sucrose [extracellular space] → Pyruvate [cytosol] + Sucrose 6-phosphate [cytosol] | several | 2.7.1.69 | SCULI_RS03150 and SCULI_RS00600 and SCULI_RS03150 and unknown gene | -
Thiamine Transport in via Proton Antiport | H+ [cytosol] + Thiamin [extracellular space] ⇌ H+ [extracellular space] + Thiamin [cytosol] | several | - | - | -
L-threonine reversible transport via proton symport | H+ [extracellular space] + L-threonine [extracellular space] ⇌ H+ [cytosol] + L-threonine [cytosol] | several | - | - | -
trehalose transport via PEP:Pyr PTS | Phosphoenolpyruvate [cytosol] + Trehalose [extracellular space] → Pyruvate [cytosol] + alpha,alpha-Trehalose 6-phosphate [cytosol] | several | 2.7.1.69 | SCULI_RS02305 and SCULI_RS00600 and SCULI_RS02305 and unknown gene | -
Transport of Trehalose, Reversible | Trehalose [extracellular space] ⇌ Trehalose [cytosol] | several | - | - | -
L-tryptophan reversible transport via proton symport | H+ [extracellular space] + L-tryptophan [extracellular space] ⇌ H+ [cytosol] + L-tryptophan [cytosol] | several | - | - | -
L-tyrosine reversible transport via proton symport | H+ [extracellular space] + L-tyrosine [extracellular space] ⇌ H+ [cytosol] + L-tyrosine [cytosol] | several | - | - | -
uracil transport in via proton symport reversible | H+ [extracellular space] + uracil [extracellular space] ⇌ H+ [cytosol] + uracil [cytosol] | several | - | SCULI_RS05425 | -
L-valine reversible transport via proton symport | H+ [extracellular space] + L-valine [extracellular space] ⇌ H+ [cytosol] + L-valine [cytosol] | several | - | - | -
Major Facilitator(MFS) TCDB:2.A.1.14.6 | Chloride [extracellular space] ⇌ Chloride [cytosol] | several | - | - | -
Copper transport via ABC system | ATP [cytosol] + Cu2+ [extracellular space] + H2O [cytosol] → ADP [cytosol] + Cu2+ [cytosol] + H+ [cytosol] + phosphate [cytosol] | several | 3.6.3.4 | SCULI_RS03095 | -
Copper export via ATPase | ATP [cytosol] + Cu2+ [cytosol] + H2O [cytosol] → ADP [cytosol] + Cu2+ [extracellular space] + H+ [cytosol] + phosphate [cytosol] | several | 3.6.3, 3.6.3.4 | SCULI_RS03095 | -
potassium transport via uniport reversible (facilitated diffusion) | potassium [extracellular space] ⇌ potassium [cytosol] | several | - | - | -
potassium proton antiporter irreversible | H+ [extracellular space] + potassium [cytosol] → H+ [cytosol] + potassium [extracellular space] | several | - | SCULI_RS00660 or SCULI_RS00655 | -
Zinc transport out via antiport | H+ [extracellular space] + potassium [extracellular space] + Zinc [cytosol] ⇌ H+ [cytosol] + potassium [cytosol] + Zinc [extracellular space] | several | - | - | -

Genes: SCULI_RS00600, SCULI_RS01355, SCULI_RS03465, SCULI_RS00445, SCULI_RS02210, SCULI_RS03955, SCULI_RS03965, SCULI_RS03960, SCULI_RS03950, SCULI_RS03095, SCULI_RS01305, SCULI_RS01275, SCULI_RS01335, SCULI_RS03395, SCULI_RS01340, SCULI_RS01270, SCULI_RS01315, SCULI_RS04650, SCULI_RS02505, SCULI_RS00530, SCULI_RS00335, SCULI_RS01810, SCULI_RS00660, SCULI_RS00655, SCULI_RS04280, SCULI_RS04285, SCULI_RS00775, SCULI_RS05470, SCULI_RS00770, SCULI_RS03150, SCULI_RS02305, SCULI_RS05425

Subsystem: Transport, extracellular